MapMan bin: Multi-process regulation > phosphatidylinositol and inositol phosphate system > biosynthesis > phosphatidylinositol synthase (PIS)
Species: Hordeum vulgare
Database: MapMan bin assignment (PLAZA 5.0)
Identifier: 27.5.1.1
Parent bin: Multi-process regulation > phosphatidylinositol and inositol phosphate system > biosynthesis

Genes assigned to this bin (1):
- Horvu_MOREX_2H01G656700
